Organism: Lactuca sativa
Source: MapMan bin assignment (PLAZA 5.0)

Complex/Cyclosome (APC/C)-dependent ubiquitination (19):
Lsat_1_v5_gn_2_124500, Lsat_1_v5_gn_2_29320, Lsat_1_v5_gn_3_39920, Lsat_1_v5_gn_4_151201, Lsat_1_v5_gn_4_57080, Lsat_1_v5_gn_5_17960, Lsat_1_v5_gn_5_34581, Lsat_1_v5_gn_5_69681, Lsat_1_v5_gn_6_17160, Lsat_1_v5_gn_6_46580, Lsat_1_v5_gn_6_79080, Lsat_1_v5_gn_6_8280, Lsat_1_v5_gn_7_102480, Lsat_1_v5_gn_7_28060, Lsat_1_v5_gn_8_50141, Lsat_1_v5_gn_8_79401, Lsat_1_v5_gn_9_29980, Lsat_1_v5_gn_9_47341, Lsat_1_v5_gn_9_65820

MapMan bin: Cell cycle organisation > mitosis and meiosis > metaphase to anaphase transition
Identifier: 13.3.3
Parent bin: Cell cycle organisation > mitosis and meiosis
Child terms with annotated genes: Cell cycle organisation > mitosis and meiosis > metaphase to anaphase transition > Anaphase-Promoting Complex/Cyclosome (APC/C)-dependent ubiquitination (19)
